AMP biosynthesis via salvage pathway in Meridianimarinicoccus roseus

Class: Purine metabolism. Proteins placed by automatic annotation (unreviewed entries).

Sub-pathway: AMP from ADP
Step 1 of 1: adenylate kinase (EC 2.7.4.3). Genes: adk (DKT77_03465, A0A2V2LPF8)
  AMP + ATP = 2 ADP [RHEA:12973]

Sub-pathway: AMP from adenine
Step 1 of 1: adenine phosphoribosyltransferase (EC 2.4.2.7). Genes: apt (DKT77_19810, A0A2V2LBZ7)
  AMP + diphosphate = 5-phospho-alpha-D-ribose 1-diphosphate + adenine [RHEA:16609]
